Organism: Serinicoccus hydrothermalis. Proteins placed by automatic annotation (unreviewed entries).

Other members. Genes: pafA (SGUI_0335, A0A1B1N8I5)

Pathway: protein pupylation (protein modification) in Serinicoccus hydrothermalis.
